7-cyano-7-deazaguanine biosynthesis in Advenella incenata

Class: Purine metabolism. Proteins placed by automatic annotation (unreviewed entries).

Member: 6-carboxytetrahydropterin synthase (EC 4.1.2.50). Genes: EV681_3751 (A0A4Q7VDQ0)
  7,8-dihydroneopterin 3'-triphosphate + H2O = 6-carboxy-5,6,7,8-tetrahydropterin + triphosphate + acetaldehyde + 2 H(+) [RHEA:27966]
Member: 7-carboxy-7-deazaguanine synthase (EC 4.3.99.3). Genes: queE (EV681_3752, A0A4V2FS54)
  6-carboxy-5,6,7,8-tetrahydropterin + H(+) = 7-carboxy-7-carbaguanine + NH4(+) [RHEA:27974]
Member: 7-cyano-7-deazaguanine synthase (EC 6.3.4.20). Genes: queC (EV681_2839, A0A4Q7VEK1)
  7-carboxy-7-carbaguanine + NH4(+) + 2 ATP = 7-cyano-7-carbaguanine + 2 AMP + 2 diphosphate + 2 H(+) [RHEA:27982]
